Organism: Leptonychotes weddellii. Proteins placed by automatic annotation (unreviewed entries).

Member: NADP-retinol dehydrogenase (EC 1.1.1.300). Genes: RDH10 (A0A2U3Y089)
  all-trans-retinol + NADP(+) = all-trans-retinal + NADPH + H(+) [RHEA:25033]
Member: hydroperoxy icosatetraenoate dehydratase (EC 4.2.1.152). Genes: LOC102739666 (A0A2U3Z112)
  all-trans-retinol + reduced [NADPH--hemoprotein reductase] + O2 = all-trans-retinal + oxidized [NADPH--hemoprotein reductase] + 2 H2O + H(+) [RHEA:42092]
  17beta-estradiol + reduced [NADPH--hemoprotein reductase] + O2 = 2-hydroxy-17beta-estradiol + oxidized [NADPH--hemoprotein reductase] + H2O + H(+) [RHEA:47212]
  estrone + reduced [NADPH--hemoprotein reductase] + O2 = 4-hydroxyestrone + oxidized [NADPH--hemoprotein reductase] + H2O + H(+) [RHEA:47292]
  estrone + reduced [NADPH--hemoprotein reductase] + O2 = 2-hydroxyestrone + oxidized [NADPH--hemoprotein reductase] + H2O + H(+) [RHEA:47208]
  (5Z,8Z,11Z,14Z)-eicosatetraenoate + reduced [NADPH--hemoprotein reductase] + O2 = (14R,15S)-epoxy-(5Z,8Z,11Z)-eicosatrienoate + oxidized [NADPH--hemoprotein reductase] + H2O + H(+) [RHEA:49860]
  17beta-estradiol + reduced [NADPH--hemoprotein reductase] + O2 = 4-hydroxy-17beta-estradiol + oxidized [NADPH--hemoprotein reductase] + H2O + H(+) [RHEA:47280]
  (4Z,7Z,10Z,13Z,16Z,19Z)-docosahexaenoate + reduced [NADPH--hemoprotein reductase] + O2 = (19R,20S)-epoxy-(4Z,7Z,10Z,13Z,16Z)-docosapentaenoate + oxidized [NADPH--hemoprotein reductase] + H2O + H(+) [RHEA:52120]
  all-trans-retinal + reduced [NADPH--hemoprotein reductase] + O2 = all-trans-retinoate + oxidized [NADPH--hemoprotein reductase] + H2O + 2 H(+) [RHEA:42088]
  (13S)-hydroperoxy-(9Z,11E)-octadecadienoate = 13-oxo-(9Z,11E)-octadecadienoate + H2O [RHEA:48716]
  (15S)-hydroperoxy-(5Z,8Z,11Z,13E)-eicosatetraenoate = 15-oxo-(5Z,8Z,11Z,13E)-eicosatetraenoate + H2O [RHEA:48636]
  (12S)-hydroperoxy-(5Z,8Z,10E,14Z)-eicosatetraenoate = 12-oxo-(5Z,8Z,10E,14Z)-eicosatetraenoate + H2O [RHEA:37947]
  (5S)-hydroperoxy-(6E,8Z,11Z,14Z)-eicosatetraenoate = 5-oxo-(6E,8Z,11Z,14Z)-eicosatetraenoate + H2O [RHEA:48632]
  (5Z,8Z,11Z,14Z,17Z)-eicosapentaenoate + reduced [NADPH--hemoprotein reductase] + O2 = (17R,18S)-epoxy-(5Z,8Z,11Z,14Z)-eicosatetraenoate + oxidized [NADPH--hemoprotein reductase] + H2O + H(+) [RHEA:39779]
  (5Z,8Z,11Z,14Z)-eicosatetraenoate + reduced [NADPH--hemoprotein reductase] + O2 = 19-hydroxy-(5Z,8Z,11Z,14Z)-eicosatetraenoate + oxidized [NADPH--hemoprotein reductase] + H2O + H(+) [RHEA:39759]
Member: hydroperoxy icosatetraenoate dehydratase (EC 4.2.1.152). Genes: LOC102742108 (A0A2U3YA66)
  all-trans-retinol + reduced [NADPH--hemoprotein reductase] + O2 = all-trans-retinal + oxidized [NADPH--hemoprotein reductase] + 2 H2O + H(+) [RHEA:42092]
  17beta-estradiol + reduced [NADPH--hemoprotein reductase] + O2 = 2-hydroxy-17beta-estradiol + oxidized [NADPH--hemoprotein reductase] + H2O + H(+) [RHEA:47212]
  estrone + reduced [NADPH--hemoprotein reductase] + O2 = 4-hydroxyestrone + oxidized [NADPH--hemoprotein reductase] + H2O + H(+) [RHEA:47292]
  estrone + reduced [NADPH--hemoprotein reductase] + O2 = 2-hydroxyestrone + oxidized [NADPH--hemoprotein reductase] + H2O + H(+) [RHEA:47208]
  (5Z,8Z,11Z,14Z)-eicosatetraenoate + reduced [NADPH--hemoprotein reductase] + O2 = (14R,15S)-epoxy-(5Z,8Z,11Z)-eicosatrienoate + oxidized [NADPH--hemoprotein reductase] + H2O + H(+) [RHEA:49860]
  (4Z,7Z,10Z,13Z,16Z,19Z)-docosahexaenoate + reduced [NADPH--hemoprotein reductase] + O2 = (19R,20S)-epoxy-(4Z,7Z,10Z,13Z,16Z)-docosapentaenoate + oxidized [NADPH--hemoprotein reductase] + H2O + H(+) [RHEA:52120]
  17beta-estradiol + reduced [NADPH--hemoprotein reductase] + O2 = 4-hydroxy-17beta-estradiol + oxidized [NADPH--hemoprotein reductase] + H2O + H(+) [RHEA:47280]
  all-trans-retinal + reduced [NADPH--hemoprotein reductase] + O2 = all-trans-retinoate + oxidized [NADPH--hemoprotein reductase] + H2O + 2 H(+) [RHEA:42088]
  (15S)-hydroperoxy-(5Z,8Z,11Z,13E)-eicosatetraenoate = 15-oxo-(5Z,8Z,11Z,13E)-eicosatetraenoate + H2O [RHEA:48636]
  (5S)-hydroperoxy-(6E,8Z,11Z,14Z)-eicosatetraenoate = 5-oxo-(6E,8Z,11Z,14Z)-eicosatetraenoate + H2O [RHEA:48632]
  (13S)-hydroperoxy-(9Z,11E)-octadecadienoate = 13-oxo-(9Z,11E)-octadecadienoate + H2O [RHEA:48716]
  (12S)-hydroperoxy-(5Z,8Z,10E,14Z)-eicosatetraenoate = 12-oxo-(5Z,8Z,10E,14Z)-eicosatetraenoate + H2O [RHEA:37947]
  (5Z,8Z,11Z,14Z,17Z)-eicosapentaenoate + reduced [NADPH--hemoprotein reductase] + O2 = (17R,18S)-epoxy-(5Z,8Z,11Z,14Z)-eicosatetraenoate + oxidized [NADPH--hemoprotein reductase] + H2O + H(+) [RHEA:39779]
  (5Z,8Z,11Z,14Z)-eicosatetraenoate + reduced [NADPH--hemoprotein reductase] + O2 = 19-hydroxy-(5Z,8Z,11Z,14Z)-eicosatetraenoate + oxidized [NADPH--hemoprotein reductase] + H2O + H(+) [RHEA:39759]

Pathway: retinol metabolism (cofactor metabolism) in Leptonychotes weddellii.
